# Hepatocellular carcinoma - Lemur catta (Ring-tailed lemur)
KEGG pathway lcat05225
Organism: Lemur catta (Ring-tailed lemur) (Eukaryotes > Animals > Mammals > Primates)
Genes are placed on KEGG's reference pathway by orthology. The organism may not use every step.
Class: Human Diseases > Cancer: specific types

Interactions and regulation (reference wiring, genes placed by orthology)
  Key: -> activation, -| inhibition, => induced expression, =| repressed expression, --- binding, -+- dissociation, ..> indirect effect, -/- lost interaction, ... state change.
  TGFA -> EGFR
  EGFR -> SHC1 group (SHC1, SHC2, SHC3, SHC4); PIK3CB group (PIK3CB, PIK3CA, PIK3CD, PIK3R2, PIK3R1, 123634187 [PIK3R1_2_3])
  EGFR -> PLCG1/PLCG2 (indirect effect)
  SHC1 group -> GRB2
  GRB2 -> SOS1/SOS2
  SOS1/SOS2 -> HRAS/KRAS/NRAS
  HRAS/KRAS/NRAS -> ARAF/BRAF/RAF1
  ARAF/BRAF/RAF1 -> MAP2K1/MAP2K2 (phosphorylation)
  MAP2K1/MAP2K2 -> MAPK1/MAPK3 (phosphorylation)
  PLCG1/PLCG2 -> D-myo-Inositol 1,4,5-trisphosphate; Diacylglycerol
  Diacylglycerol -> PRKCA/PRKCB/PRKCG
  PRKCA/PRKCB/PRKCG -> ELK1
  PIK3CB group -> Phosphatidylinositol-3,4,5-trisphosphate
  Phosphatidylinositol-3,4,5-trisphosphate -> AKT2/AKT3/AKT1
  AKT2/AKT3/AKT1 -> MTOR (indirect effect)
  AKT2/AKT3/AKT1 -| BAD
  BAD -| BCL2L1
  MTOR -> RPS6KB1/RPS6KB2
  Calcium cation -> PRKCA/PRKCB/PRKCG
  RB1 -/- E2F1/E2F2/E2F3
  IGF2 -> IGF1R
  IGF1R -> SHC1 group; PIK3CB group
  TERT -> DNA
  PTEN -/- Phosphatidylinositol-3,4,5-trisphosphate
  TP53 -/- CDKN1A; GADD45B/GADD45A/GADD45G; BAX; BAK1; DDB2; POLK
  123645633 [CDKN2A] -/- the complex of CDK4/CDK6 + CCND1
  the complex of CDK4/CDK6 + CCND1 phosphorylates RB1
  RB1 -+- E2F1/E2F2/E2F3
  TGFB1/TGFB2/TGFB3 -> the complex of TGFBR1 + TGFBR2
  the complex of TGFBR1 + TGFBR2 -/- SMAD2/SMAD3
  SMAD2/SMAD3 --- SMAD4
  WNT1 group (WNT1, WNT2B, WNT2, WNT3, WNT3A, WNT4, WNT5A, WNT5B, WNT6, WNT7A, WNT7B, WNT8A, WNT8B, WNT9B, WNT9A, WNT10B, WNT10A, WNT11, WNT16) -> the complex of LRP6/LRP5 + FZD7 group (FZD7, FZD1, FZD2, FZD3, FZD4, FZD8, FZD5, FZD6, FZD10, FZD9)
  FZD7 group -> DVL3/DVL1/DVL2
  DVL3/DVL1/DVL2 --- FRAT1/FRAT2
  DVL3/DVL1/DVL2 -| GSK3B
  Superoxide -| KEAP1
  KEAP1 -| NFE2L2
  Acrolein -| KEAP1
  Hydroperoxyl radical -| KEAP1
  4-Hydroxynonenal -| KEAP1
  the complex of AXIN1/AXIN2 + APC2/APC + GSK3B -| the complex of CSNK1A1/CSNK1A1L + CTNNB1 (phosphorylation)
  Hydrogen peroxide -| KEAP1
  Nitric oxide -| KEAP1
  CTNNB1 -> TCF7 group (TCF7, TCF7L1, TCF7L2, LEF1)
  TCF7 group => MYC; CCND1
  Hydroxyl radical -| KEAP1
  NFE2L2 => HMOX1; NQO1; MGST3 group (MGST3, GSTM4, GSTM3, MGST2, MGST1, GSTO2, GSTO1, 123625715 [GST], 123625716 [GST], 123625717 [GST], 123625718 [GST], 123625742 [GST], 123625743 [GST], 123625744 [GST], 123625745 [GST], 123632947 [GST], 123632948 [GST], 123632949 [GST], 123632950 [GST], 123632953 [GST], 123632954 [GST], 123635005 [GST], 123635006 [GST], 123635007 [GST], 123642835 [GSTP], 123642836 [GSTP]); TXNRD3/TXNRD2/TXNRD1
  HGF -> MET
  MET -> GRB2; GAB1
  GAB1 -> PIK3CB group
  AKT2/AKT3/AKT1 -| BAD (phosphorylation)
  the complex of ARID1B/ARID1A + ACTB/ACTG1 + PHF10/DPF1/DPF3 + ACTL6A/ACTL6B + SMARCD2/SMARCD1/SMARCD3 + SMARCE1/123648935 [SMARCE1] --- the complex of SMARCB1 + SMARCC1/SMARCC2 + SMARCA4/SMARCA2
  the complex of SMARCB1 + SMARCC1/SMARCC2 + SMARCA4/SMARCA2 --- the complex of ARID2 + PBRM1 + SMARCE1/123648935 [SMARCE1] + BRD7 + ACTB/ACTG1 + ACTL6A/ACTL6B + SMARCD2/SMARCD1/SMARCD3 + PHF10/DPF1/DPF3

Genes
  WNT2B (123635043): protein Wnt-2b isoform X1 [K00182]
  WNT2 (123647773): protein Wnt-2 [K00182]
  WNT3 (123620561): proto-oncogene Wnt-3 [K00312]
  WNT3A (123648839): protein Wnt-3a [K00312]
  NQO1 (123625151): NAD(P)H dehydrogenase [quinone] 1 [K00355; EC 1.6.5.2]
  WNT4 (123635867): protein Wnt-4 isoform X1 [K00408]
  WNT5A (123623346): protein Wnt-5a isoform X1 [K00444]
  WNT5B (123640194): protein Wnt-5b isoform X1 [K00444]
  WNT6 (123643997): protein Wnt-6 [K00445]
  HMOX1 (123639320): heme oxygenase 1 [K00510; EC 1.14.14.18]
  WNT7A (123638759): protein Wnt-7a [K00572]
  WNT7B (123639216): protein Wnt-7b [K00572]
  WNT8A (123637811): protein Wnt-8a [K00714]
  WNT8B (123650129): protein Wnt-8b [K00714]
  123625715: glutathione S-transferase theta-3-like isoform X1 [K00799; EC 2.5.1.18]
  123625716: glutathione S-transferase theta-1 [K00799; EC 2.5.1.18]
  123625717: glutathione S-transferase theta-4-like [K00799; EC 2.5.1.18]
  123625718: glutathione S-transferase theta-2B-like [K00799; EC 2.5.1.18]
  123625742: glutathione S-transferase theta-2B-like [K00799; EC 2.5.1.18]
  123625743: glutathione S-transferase theta-4 [K00799; EC 2.5.1.18]
  123625744: glutathione S-transferase theta-1-like [K00799; EC 2.5.1.18]
  123625745: glutathione S-transferase theta-3-like [K00799; EC 2.5.1.18]
  123632947: glutathione S-transferase A3-like isoform X1 [K00799; EC 2.5.1.18]
  123632948: glutathione S-transferase A1-like isoform X1 [K00799; EC 2.5.1.18]
  123632949: glutathione S-transferase A1-like [K00799; EC 2.5.1.18]
  123632950: glutathione S-transferase A3-like [K00799; EC 2.5.1.18]
  123632953: glutathione S-transferase alpha-4-like [K00799; EC 2.5.1.18]
  123632954: glutathione S-transferase A4 [K00799; EC 2.5.1.18]
  MGST3 (123634926): microsomal glutathione S-transferase 3 [K00799; EC 2.5.1.18]
  123635005: glutathione S-transferase Mu 1 [K00799; EC 2.5.1.18]
  123635006: glutathione S-transferase Mu 1-like [K00799; EC 2.5.1.18]
  123635007: glutathione S-transferase Mu 2 [K00799; EC 2.5.1.18]
  GSTM4 (123635008): glutathione S-transferase Mu 4 [K00799; EC 2.5.1.18]
  GSTM3 (123635009): glutathione S-transferase Mu 3 [K00799; EC 2.5.1.18]
  MGST2 (123638555): microsomal glutathione S-transferase 2 isoform X1 [K00799; EC 2.5.1.18]
  MGST1 (123639957): microsomal glutathione S-transferase 1 [K00799; EC 2.5.1.18]
  GSTO2 (123649624): glutathione S-transferase omega-2 [K00799; EC 2.5.1.18]
  GSTO1 (123650451): glutathione S-transferase omega-1 [K00799; EC 2.5.1.18]
  PIK3CB (123629856): phosphatidylinositol 4,5-bisphosphate 3-kinase catalytic subunit beta isoform isoform X1 [K00922; EC 2.7.1.153]
  PIK3CA (123630278): phosphatidylinositol 4,5-bisphosphate 3-kinase catalytic subunit alpha isoform [K00922; EC 2.7.1.153]
  PIK3CD (123634506): phosphatidylinositol 4,5-bisphosphate 3-kinase catalytic subunit delta isoform [K00922; EC 2.7.1.153]
  WNT9B (123621197): protein Wnt-9b [K01064]
  WNT9A (123648838): protein Wnt-9a [K01064]
  PTEN (123650328): phosphatidylinositol 3,4,5-trisphosphate 3-phosphatase and dual-specificity protein phosphatase PTEN [K01110; EC 3.1.3.16, 3.1.3.48, 3.1.3.67]
  PLCG1 (123622735): 1-phosphatidylinositol 4,5-bisphosphate phosphodiesterase gamma-1 isoform X1 [K01116; EC 3.1.4.11]
  WNT10B (123640435): protein Wnt-10b [K01357]
  WNT10A (123643996): protein Wnt-10a [K01357]
  WNT11 (123642322): protein Wnt-11 [K01384]
  WNT16 (123647095): protein Wnt-16 [K01558]
  APC2 (123632363): adenomatous polyposis coli protein 2 isoform X1 [K02085]
  APC (123648419): adenomatous polyposis coli protein [K02085]
  CDK4 (123639589): cyclin-dependent kinase 4 [K02089; EC 2.7.11.22]
  CDK6 (123647595): cyclin-dependent kinase 6 isoform X1 [K02091; EC 2.7.11.22]
  CTNNB1 (123623521): catenin beta-1 [K02105]
  AXIN1 (123631377): axin-1 isoform X1 [K02157]
  BAD (123641429): bcl2-associated agonist of cell death isoform X1 [K02158]
  BAX (123623846): apoptosis regulator BAX isoform X1 [K02159]
  FZD2 (123621033): frizzled-2 [K02235]
  FZD3 (123626527): frizzled-3 isoform X1 [K02329]
  DVL3 (123630321): segment polarity protein dishevelled homolog DVL-3 isoform X1 [K02353]
  DVL1 (123636020): segment polarity protein dishevelled homolog DVL-1 isoform X1 [K02353]
  DVL2 (123650852): segment polarity protein dishevelled homolog DVL-2 isoform X1 [K02353]
  FZD4 (123642245): frizzled-4 isoform X1 [K02354]
  FZD8 (123626431): frizzled-8 [K02375]
  FZD5 (123644069): frizzled-5 [K02375]
  FZD6 (123645228): frizzled-6 isoform X1 [K02376]
  FZD7 (123643881): frizzled-7 [K02432]
  FZD1 (123647303): frizzled-1 [K02432]
  TCF7 (123637773): transcription factor 7 isoform X1 [K02620]
  123634187: phosphatidylinositol 3-kinase regulatory subunit gamma [K02649]
  PIK3R2 (123639706): phosphatidylinositol 3-kinase regulatory subunit beta [K02649]
  PIK3R1 (123648578): phosphatidylinositol 3-kinase regulatory subunit alpha isoform X1 [K02649]
  PRKCA (123621118): protein kinase C alpha type isoform X1 [K02677; EC 2.7.11.13]
  HRAS (123642937): GTPase HRas isoform X1 [K02833]
  FZD10 (123625765): frizzled-10 [K02842]
  FZD9 (123632607): frizzled-9 [K02842]
  LRP6 (123639999): low-density lipoprotein receptor-related protein 6 [K03068]
  LRP5 (123642816): low-density lipoprotein receptor-related protein 5 [K03068]
  FRAT1 (123650181): proto-oncogene FRAT1 [K03069]
  GSK3B (123630505): glycogen synthase kinase-3 beta isoform X1 [K03083; EC 2.7.11.26]
  FRAT2 (123650180): GSK-3-binding protein FRAT2 [K03096]
  SOS1 (123636823): son of sevenless homolog 1 isoform X1 [K03099]
  SOS2 (123649468): son of sevenless homolog 2 [K03099]
  WNT1 (123640434): proto-oncogene Wnt-1 [K03209]
  POLK (123648554): DNA polymerase kappa isoform X1 [K03511; EC 2.7.7.7]
  EGFR (123647442): epidermal growth factor receptor isoform X1 [K04361; EC 2.7.10.1]
  GRB2 (123650792): growth factor receptor-bound protein 2 [K04364]
  BRAF (123647642): serine/threonine-protein kinase B-raf isoform X1 [K04365; EC 2.7.11.1]
  RAF1 (123638125): RAF proto-oncogene serine/threonine-protein kinase isoform X1 [K04366; EC 2.7.11.1]
  MAP2K1 (123631625): dual specificity mitogen-activated protein kinase kinase 1 [K04368; EC 2.7.12.2]
  MAP2K2 (123633879): dual specificity mitogen-activated protein kinase kinase 2 [K04369; EC 2.7.12.2]
  MAPK1 (123626228): mitogen-activated protein kinase 1 [K04371; EC 2.7.11.24]
  MAPK3 (123632778): mitogen-activated protein kinase 3 isoform X1 [K04371; EC 2.7.11.24]
  ELK1 (123628633): ETS domain-containing protein Elk-1 isoform X1 [K04375]
  MYC (123644625): myc proto-oncogene protein [K04377]
  AXIN2 (123621124): axin-2 isoform X1 [K04385]
  TGFBR2 (123627989): TGF-beta receptor type-2 isoform X1 [K04388; EC 2.7.11.30]
  GADD45B (123633177): growth arrest and DNA damage-inducible protein GADD45 beta isoform X1 [K04402]
  GADD45A (123635537): growth arrest and DNA damage-inducible protein GADD45 alpha [K04402]
  GADD45G (123645865): growth arrest and DNA damage-inducible protein GADD45 gamma [K04402]
  TP53 (123650900): cellular tumor antigen p53 [K04451]
  AKT2 (123624322): RAC-beta serine/threonine-protein kinase isoform X1 [K04456; EC 2.7.11.1]
  AKT3 (123627566): RAC-gamma serine/threonine-protein kinase isoform X1 [K04456; EC 2.7.11.1]
  AKT1 (123643797): RAC-alpha serine/threonine-protein kinase [K04456; EC 2.7.11.1]
  TCF7L1 (123637116): transcription factor 7-like 1 isoform X1 [K04490]
  TCF7L2 (123649863): transcription factor 7-like 2 isoform X1 [K04491]
  LEF1 (123627736): lymphoid enhancer-binding factor 1 isoform X1 [K04492]
  SMAD2 (123621890): mothers against decapentaplegic homolog 2 [K04500]
  SMAD4 (123621953): mothers against decapentaplegic homolog 4 isoform X1 [K04501]
  CCND1 (123642799): G1/S-specific cyclin-D1 isoform X1 [K04503]
  BCL2L1 (123622846): bcl-2-like protein 1 [K04570]
  TGFBR1 (123645745): TGF-beta receptor type-1 isoform X1 [K04674; EC 2.7.11.30]
  RPS6KB1 (123620401): ribosomal protein S6 kinase beta-1 isoform X1 [K04688; EC 2.7.11.1]
  RPS6KB2 (123642847): ribosomal protein S6 kinase beta-2 isoform X1 [K04688; EC 2.7.11.1]
  IGF1R (123645036): insulin-like growth factor 1 receptor isoform X1 [K05087; EC 2.7.10.1]
  MET (123646854): hepatocyte growth factor receptor isoform X1 [K05099; EC 2.7.10.1]
  HGF (123647201): hepatocyte growth factor isoform X1 [K05460]
  NFE2L2 (123643743): nuclear factor erythroid 2-related factor 2 isoform X1 [K05638]
  ACTB (123631525): actin, cytoplasmic 1 [K05692]
  ACTG1 (123650686): actin, cytoplasmic 2 [K05692]
  PLCG2 (123625473): 1-phosphatidylinositol 4,5-bisphosphate phosphodiesterase gamma-2 [K05859; EC 3.1.4.11]
  SHC1 (123634038): SHC-transforming protein 1 isoform X1 [K06279]
  RB1 (123649357): retinoblastoma-associated protein isoform X1 [K06618]
  E2F3 (123638325): transcription factor E2F3 isoform X1 [K06620]
  123645633: cyclin-dependent kinase inhibitor 2A [K06621]
  CDKN1A (123632883): cyclin-dependent kinase inhibitor 1 [K06625]
  MTOR (123634479): serine/threonine-protein kinase mTOR [K07203; EC 2.7.11.1]
  KRAS (123639921): GTPase KRas [K07827]
  NRAS (123635081): GTPase NRas [K07828]
  TGFA (123637024): protransforming growth factor alpha isoform X1 [K08774]
  ARAF (123628637): serine/threonine-protein kinase A-Raf isoform X1 [K08845; EC 2.7.11.1]
  CSNK1A1 (123638083): casein kinase I isoform X1 [K08957; EC 2.7.11.1]
  CSNK1A1L (123648868): casein kinase I [K08957; EC 2.7.11.1]
  E2F2 (123634427): transcription factor E2F2 isoform X1 [K09389]
  GAB1 (123638536): GRB2-associated-binding protein 1 isoform X1 [K09593]
  DDB2 (123642672): DNA damage-binding protein 2 isoform X1 [K10140]
  KEAP1 (123634265): kelch-like ECH-associated protein 1 [K10456]
  TERT (123648234): telomerase reverse transcriptase [K11126; EC 2.7.7.49]
  ACTL6A (123630285): actin-like protein 6A isoform X1 [K11340]
  SMARCA4 (123634463): transcription activator BRG1 isoform X1 [K11647; EC 5.6.2.-]
  SMARCA2 (123646450): probable global transcription activator SNF2L2 isoform X1 [K11647; EC 5.6.2.-]
  SMARCB1 (123626172): SWI/SNF-related matrix-associated actin-dependent regulator of chromatin subfamily B member 1 isoform X1 [K11648]
  SMARCC1 (123623327): SWI/SNF complex subunit SMARCC1 [K11649]
  SMARCC2 (123639659): SWI/SNF complex subunit SMARCC2 isoform X1 [K11649]
  SMARCD2 (123620596): SWI/SNF-related matrix-associated actin-dependent regulator of chromatin subfamily D member 2 [K11650]
  SMARCD1 (123640387): SWI/SNF-related matrix-associated actin-dependent regulator of chromatin subfamily D member 1 [K11650]
  SMARCD3 (123647504): SWI/SNF-related matrix-associated actin-dependent regulator of chromatin subfamily D member 3 isoform X1 [K11650]
  SMARCE1 (123620876): SWI/SNF-related matrix-associated actin-dependent regulator of chromatin subfamily E member 1 [K11651]
  123648935: SWI/SNF-related matrix-associated actin-dependent regulator of chromatin subfamily E member 1 [K11651]
  ACTL6B (123631638): actin-like protein 6B [K11652]
  ARID1B (123633404): AT-rich interactive domain-containing protein 1B isoform X1 [K11653]
  ARID1A (123634354): AT-rich interactive domain-containing protein 1A isoform X1 [K11653]
  BRD7 (123625467): bromodomain-containing protein 7 isoform X1 [K11723]
  PBRM1 (123623182): protein polybromo-1 isoform X1 [K11757]
  ARID2 (123639829): AT-rich interactive domain-containing protein 2 isoform X1 [K11765]
  TGFB1 (123624079): transforming growth factor beta-1 proprotein isoform X1 [K13375]
  TGFB2 (123626839): transforming growth factor beta-2 proprotein isoform X1 [K13376]
  TGFB3 (123646462): transforming growth factor beta-3 proprotein isoform X1 [K13377]
  IGF2 (123642914): insulin-like growth factor II isoform X1 [K13769]
  BAK1 (123632819): bcl-2 homologous antagonist/killer [K14021]
  SHC2 (123632067): SHC-transforming protein 2 isoform X1 [K17447]
  SHC3 (123645857): SHC-transforming protein 3 [K17448]
  SHC4 (123622389): SHC-transforming protein 4 [K17449]
  E2F1 (123622430): transcription factor E2F1 isoform X1 [K17454]
  PRKCB (123632490): protein kinase C beta type isoform X1 [K19662; EC 2.7.11.13]
  PRKCG (123624654): LOW QUALITY PROTEIN: protein kinase C gamma type [K19663; EC 2.7.11.13]
  TXNRD3 (123625735): thioredoxin reductase 3 isoform X1 [K22182; EC 1.8.1.9]
  TXNRD2 (123626256): thioredoxin reductase 2, mitochondrial [K22182; EC 1.8.1.9]
  TXNRD1 (123639356): thioredoxin reductase 1, cytoplasmic [K22182; EC 1.8.1.9]
  PHF10 (123633465): PHD finger protein 10 isoform X1 [K22197]
  DPF1 (123624388): zinc finger protein neuro-d4 isoform X1 [K22198]
  DPF3 (123647227): zinc finger protein DPF3 [K22198]
  SMAD3 (123631693): mothers against decapentaplegic homolog 3 isoform X1 [K23605]
  123642835: glutathione S-transferase P [K23790; EC 2.5.1.18]
  123642836: glutathione S-transferase P-like [K23790; EC 2.5.1.18]
